# D-Amino acid metabolism - Sphingobium cloacae
KEGG pathway sclo00470
Organism: Sphingobium cloacae (Prokaryotes > Bacteria > Alphaproteobacteria > Sphingobium)
The steps and any description are KEGG's general ones. This genome's genes are matched to them by orthology.
Only part of this genome's gene assignments is listed here.
Class: Metabolism > Metabolism of other amino acids

Reactions
* D-Arginine => 5-Guanidino-2-oxopentanoate. D-Arginine + Acceptor + H2O <=> 5-Guanidino-2-oxopentanoate + Ammonia + Reduced acceptor (R11018, EC 1.4.99.6). Catalysed by D-arginine dehydrogenase: SCLO_1029110.
* D-Ornithine <=> 5-Amino-2-oxopentanoic acid. D-Ornithine + 2-Oxo acid <=> 5-Amino-2-oxopentanoic acid + D-Amino acid (R02459, EC 2.6.1.21). Catalysed by D-alanine transaminase: SCLO_1020100.
* D-Arginine <=> 5-Guanidino-2-oxopentanoate. D-Arginine + 2-Oxo acid <=> 5-Guanidino-2-oxopentanoate + D-Amino acid (R02924, EC 2.6.1.21). Catalysed by D-alanine transaminase: SCLO_1020100.
* L-Alanine <=> D-Alanine (R00401, EC 5.1.1.1). Catalysed by alanine racemase: SCLO_1019170.
* D-Alanine <=> Pyruvate. D-Alanine + 2-Oxoglutarate <=> Pyruvate + D-Glutamate (R01148, EC 2.6.1.21). Catalysed by D-alanine transaminase: SCLO_1020100.
* D-Alanine => D-Alanyl-D-alanine. ATP + 2 D-Alanine <=> ADP + Orthophosphate + D-Alanyl-D-alanine (R01150, EC 6.3.2.4). Catalysed by D-alanine-D-alanine ligase: SCLO_1029380.
* D-Alanine <=> Pyruvate. D-Amino acid + Pyruvate <=> 2-Oxo acid + D-Alanine (R01344, EC 2.6.1.21). Catalysed by D-alanine transaminase: SCLO_1020100.
* L-Aspartate <=> D-Aspartate (R00491, EC 5.1.1.13). Catalysed by aspartate racemase: SCLO_1029020.
* D-Glutamine => D-Glutamate. D-Glutamine + H2O <=> D-Glutamate + Ammonia (R01579, EC 3.5.1.2). Catalysed by phosphoribosylformylglycinamidine synthase subunit PurQ / glutaminase: SCLO_1008090.
* D-Glutamate => UDP-N-acetylmuramoyl-L-alanyl-D-glutamate. ATP + UDP-N-acetylmuramoyl-L-alanine + D-Glutamate <=> ADP + Orthophosphate + UDP-N-acetylmuramoyl-L-alanyl-D-glutamate (R02783, EC 6.3.2.9). Catalysed by UDP-N-acetylmuramoylalanine--D-glutamate ligase: SCLO_1029330.
* N-Acetyl-D-glutamate <=> N-Acetyl-L-glutamate (R13097, EC 5.1.1.25). Catalysed by L-Ala-D/L-Glu epimerase / N-acetyl-D-glutamate racemase: SCLO_1017050.
* L-Glutamate <=> D-Glutamate (R00260, EC 5.1.1.3). Catalysed by glutamate racemase: SCLO_1009340.
* D-Phenylalanine => Phenylpyruvate. D-Phenylalanine + H2O + Quinone <=> Phenylpyruvate + Ammonia + Hydroquinone (R01374, EC 1.4.5.1). Catalysed by D-amino-acid dehydrogenase: SCLO_1014250, SCLO_1025530.
* D-Phenylalanine <=> Phenylpyruvate. D-Phenylalanine + 2-Oxoglutarate <=> Phenylpyruvate + D-Glutamate (R01582, EC 2.6.1.21). Catalysed by D-alanine transaminase: SCLO_1020100.
* LL-2,6-Diaminoheptanedioate <=> meso-2,6-Diaminoheptanedioate (R02735, EC 5.1.1.7). Catalysed by diaminopimelate epimerase: SCLO_1028670.
* meso-2,6-Diaminoheptanedioate => L-Lysine. meso-2,6-Diaminoheptanedioate <=> L-Lysine + CO2 (R00451, EC 4.1.1.20). Catalysed by diaminopimelate decarboxylase: SCLO_1010320, SCLO_1018180.
* D-Lysine => 6-Amino-2-oxohexanoate. D-Lysine + 2-Oxo acid <=> 6-Amino-2-oxohexanoate + D-Amino acid (R02851, EC 2.6.1.21). Catalysed by D-alanine transaminase: SCLO_1020100.
